Protein homeostasis > protein repair
Helianthus annuus, MapMan bin assignment (PLAZA 5.0)

Identifier: 19.5
Parent bin: Protein homeostasis
Child terms with annotated genes: Protein homeostasis > protein repair > protein-L-isoaspartate methyltransferase (2)

Protein homeostasis > protein repair > protein-L-isoaspartate methyltransferase (2):
HanXRQChr05g0145511, HanXRQChr09g0272631
